Cobalamine/B12 biosynthesis in Enterobacter cloacae sub cloacae ATCC 13047

Genome GCF_000025565.1 (Gammaproteobacteria); 3 of 24 orthologous groups present.

- CysG, Uroporphyrinogen-III C-methyltransferase (COG0007; EC 2.1.1.107): ECL_RS20460 (WP_164928069.1, 449 aa), ECL_RS23680 (WP_013099066.1, 457 aa)
  uroporphyrinogen III + 2 S-adenosyl-L-methionine = precorrin-2 + 2 S-adenosyl-L-homocysteine + H(+)
- CobL, Precorrin-6B methylase 2 (COG2242; EC 2.1.1.132): ECL_RS06675 (WP_013096011.1, 1111 aa)
  precorrin-6B + 2 S-adenosyl-L-methionine = precorrin-8X + 2 S-adenosyl-L-homocysteine + CO2 + 3 H(+)
- BtuR, ATP:corrinoid adenosyltransferase (COG2109; EC 2.5.1.17): ECL_RS08555 (WP_013096364.1, 196 aa)
  (1) 2 cob(II)alamin + reduced [electron-transfer flavoprotein] + 2 ATP = 2 adenosylcob(III)alamin + 2 triphosphate + oxidized [electron-transfer flavoprotein] + 3 H(+). (2) 2 cob(II)yrinate a,c diamide + reduced [electron-transfer flavoprotein] + 2 ATP = 2 adenosylcob(III)yrinate a,c-diamide + 2 triphosphate + oxidized [electron-transfer flavoprotein] + 3 H(+)
Not found in this genome: CobF (COG2243), CobJ (COG1010), CobM (COG2875), CobK (COG2099), CobL (COG2241), CobH (COG2082), CobB (COG1797), CobN (COG1429), CobT2 (COG4547), PduO (COG2096), CobQ (COG1492), CbiB (COG1270), CobY (COG2266), CobU (COG2087), CobS (COG0368), CbiK (COG4822), SirB (COG2138), CbiG (COG2073), CbiD (COG1903), CobT (COG2038), CbiZ (COG1865)
